IMP biosynthesis via de novo pathway in Anopheles farauti

Class: Purine metabolism. Proteins placed by automatic annotation (unreviewed entries).

Sub-pathway: 5-amino-1-(5-phospho-D-ribosyl)imidazole from N(2)-formyl-N(1)-(5-phospho-D-ribosyl)glycinamide
Step 2 of 2: phosphoribosylformylglycinamidine cyclo-ligase (EC 6.3.3.1); phosphoribosylamine--glycine ligase (EC 6.3.4.13); phosphoribosylglycinamide formyltransferase 1 (EC 2.1.2.2). Genes: AFAF014139 (A0A182QP91)
  2-formamido-N(1)-(5-O-phospho-beta-D-ribosyl)acetamidine + ATP = 5-amino-1-(5-phospho-beta-D-ribosyl)imidazole + ADP + phosphate + H(+) [RHEA:23032]
  5-phospho-beta-D-ribosylamine + glycine + ATP = N(1)-(5-phospho-beta-D-ribosyl)glycinamide + ADP + phosphate + H(+) [RHEA:17453]
  N(1)-(5-phospho-beta-D-ribosyl)glycinamide + (6R)-10-formyltetrahydrofolate = N(2)-formyl-N(1)-(5-phospho-beta-D-ribosyl)glycinamide + (6S)-5,6,7,8-tetrahydrofolate + H(+) [RHEA:15053]

Sub-pathway: 5-amino-1-(5-phospho-D-ribosyl)imidazole-4-carboxamide from 5-amino-1-(5-phospho-D-ribosyl)imidazole-4-carboxylate
Step 2 of 2: adenylosuccinate lyase (EC 4.3.2.2). Genes: AFAF019493 (A0A182QYL4)
  N(6)-(1,2-dicarboxyethyl)-AMP = fumarate + AMP [RHEA:16853]
  (2S)-2-[5-amino-1-(5-phospho-beta-D-ribosyl)imidazole-4-carboxamido]succinate = 5-amino-1-(5-phospho-beta-D-ribosyl)imidazole-4-carboxamide + fumarate [RHEA:23920]

Sub-pathway: IMP from 5-formamido-1-(5-phospho-D-ribosyl)imidazole-4-carboxamide
Step 1 of 1: IMP cyclohydrolase (EC 3.5.4.10); phosphoribosylaminoimidazolecarboxamide formyltransferase (EC 2.1.2.3). Genes: AFAF000583 (A0A182Q0F1)
  IMP + H2O = 5-formamido-1-(5-phospho-D-ribosyl)imidazole-4-carboxamide [RHEA:18445]
  (6R)-10-formyltetrahydrofolate + 5-amino-1-(5-phospho-beta-D-ribosyl)imidazole-4-carboxamide = 5-formamido-1-(5-phospho-D-ribosyl)imidazole-4-carboxamide + (6S)-5,6,7,8-tetrahydrofolate [RHEA:22192]
  10-formyldihydrofolate + 5-amino-1-(5-phospho-beta-D-ribosyl)imidazole-4-carboxamide = 5-formamido-1-(5-phospho-D-ribosyl)imidazole-4-carboxamide + 7,8-dihydrofolate [RHEA:59144]

Sub-pathway: N(1)-(5-phospho-D-ribosyl)glycinamide from 5-phospho-alpha-D-ribose 1-diphosphate
Step 1 of 2: amidophosphoribosyltransferase (EC 2.4.2.14). Genes: AFAF000902 (A0A182Q102)
  5-phospho-beta-D-ribosylamine + L-glutamate + diphosphate = 5-phospho-alpha-D-ribose 1-diphosphate + L-glutamine + H2O [RHEA:14905]

Not placed at a step:
Other members. Genes: AFAF006252 (A0A182QAE8), AFAF021019 (A0A182R1A7)
